EMBL GEMs Stigmatella aurantiaca DW4 3 1: Exchange and demand reactions
Organism: Stigmatella aurantiaca DW4 3 1
186 reactions.

Boundary reactions, extracellular space, both ways: D-Glucose; H2O; 2',3'-Cyclic AMP; 2',3'-Cyclic CMP; 2',3'-Cyclic GMP; 2',3'-Cyclic UMP; 2-Dehydro-D-gluconate; H+; 2-Phosphoglycolate; 3,4-Dihydroxybenzoate; L-Leucine; 3'-AMP; 3'-cmp; 3'-GMP; 3 Hydroxyphenylacetic acid; 3-Methylbutanoic acid; 3-Oxoadipate; 3'-UMP; 4-Hydroxybenzaldehyde; 4-Hydroxybenzoate; L-Alanine; Chloride; Dextrin; Starch; L-Arabinose; Acetoacetate; Acetaldehyde; N-Acetyl-D-glucosamine; Acetate; Choline; Phosphate; Inosine; Ammonium; 2-Oxoglutarate; L-Malate; D-Alanyl-D-alanine; L-Cysteine; D-Alanine; Glycine; L-Threonine; L-Arginine; AMP; Cys-Gly; Maltose; N-Acetyl-D-glucosamine(anhydrous)N-Acetylmuramic acid; D Arabinose; Fe3+; L-Lysine; L-Aspartate; Arsenite; Arsenate; Potassium; L-Proline; Cellobiose; Methanol; Butanol; Butyrate (n-C4:0); Benzoate; Calcium; Choline sulfate; N,N'-diacetylchitobiose; Citrate; Magnesium; Mn2+; Co2+; Zinc; Succinate; Formate; Oxalate; CMP; CO2; Cu2+; Cu+; O2; L-Glutamate; Cytidine; DAMP; Decanoate (n-C10:0); DCMP; Dodecanoate (n-C12:0); 2-Dehydro-3-deoxy-D-gluconate; DGMP; Dihydroxyacetone; Deoxyribose; D-Serine; DTMP; D-Galacturonate; Hexadecanoate (n-C16:0); Hexadecenoate (n-C16:1); Octadecanoate (n-C18:0); Octadecenoate (n-C18:1); Tetradecanoate (n-C14:0); Ethanol; H2; Fe2+; Enterochelin; D-Fructose; Fumarate; Reduced glutathione; D-Glucuronate; Beta-1,3/1,4-glucan (Barley, n=6, Glc beta1->3,4 Glc); Beta-1,3/1,4-glucan (Barley, n=4, Glc beta1->3,4 Glc); Glycerol 3-phosphate; D-Glyceraldehyde; Glycine betaine; Glycogen; Glycerol; GMP; Guanine; Hydrogen sulfide; 3-hydroxycinnamic acid; Hexanesulfonate; L-Histidine; 4-Hydroxyphenylacetate; 3-(3-hydroxy-phenyl)propionate; Hypoxanthine; Taurine; Isobutyrate; Isocitrate; Indole 3 acetaldehyde; L-Idonate; L-Isoleucine; IMP; KDO(2)-lipid IV(A); Lactose; Laminaribiose; Laminarin (n=30 repeat units, beta -1,3 glc); D-Malate; Maltoheptaose; Mannotetraose; Melibiose; L-Methionine; Molybdate; Nicotinate; NMN; Nitrite; UMP; N Ribosylnicotinamide C11H15N2O5; Nitrate; Nitric oxide; Oxaloacetate; Undecaprenyl diphosphate galactose-rhamnose-mannose-abequose-acetyl; Octanoate (n-C8:0); Orotate; Phenylacetic acid; Phthiocerol dimycocerosate A (Mtb); Propionate (n-C3:0); Putrescine; Pyruvate; Sulfate.
Boundary reactions, extracellular space, both ways: L-Tyrosine; L-Valine; Raffinose; Ribitol; Spermidine; Urea; D-Ribose; Salmochelin-S4; D-Sorbitol; Shikimate; Sulfite; Sulfur; Sucrose; D-tartrate; L-tartrate; Trimethylamine; Trimethylamine N-oxide; Toluene; Trehalose; Thiosulfate; Tetradecenoate (n-C14:1); Xanthosine 5'-phosphate; Xanthosine; Xylan (12 backbone units, 3 glcur side chain); Xylan (4 backbone units, 1 glcur side chain); Xylan (8 backbone units, 2 glcur side chain); Xylotriose; D-Xylose; Xylobiose; L-Xylulose.
Boundary reactions, cytosol, leaves the system: 4-Hydroxy-benzyl alcohol; 5'-deoxyribose; Bis-molybdopterin guanine dinucleotide; Heme O; Lipoate (protein bound); Siroheme.